Ligand: ULBP3
Organism: Pan troglodytes

Receptors in cell-cell communication lists:
1. KLRK1 (NKG2-D type II integral membrane protein): listed by ConnectomeDB2025; inferred from the human pair; PMID 11239445